Peroxisomal fatty acid beta-oxidation in Aspergillus pseudotamarii

Class: Lipid metabolism. Proteins placed by automatic annotation (unreviewed entries).

Member: acyl-CoA oxidase (EC 1.3.3.6). Genes: BDV38DRAFT_292529 (A0A5N6STA9)
  a 2,3-saturated acyl-CoA + O2 = a (2E)-enoyl-CoA + H2O2 [RHEA:38959]
Other members. Genes: BDV38DRAFT_296368 (A0A5N6T634)
